MapMan bin: Solute transport > primary active transport > VHP PPase family > proton-translocating pyrophosphatase (VHP1)
Species: Chara braunii
Database: MapMan bin assignment (PLAZA 5.0)
Identifier: 24.1.4.1
Parent bin: Solute transport > primary active transport > VHP PPase family

Genes assigned to this bin (10):
CBR_g12780 CBR_g12783 CBR_g21261 CBR_g26045 CBR_g37524 CBR_g38695 CBR_g49246 CBR_g52271 CBR_g56094 CBR_g6405
